L-leucine biosynthesis in Dissulfurispira thermophila

Class: Amino-acid biosynthesis. Proteins placed by automatic annotation (unreviewed entries).

Sub-pathway: L-leucine from 3-methyl-2-oxobutanoate
Step 1 of 4: 2-isopropylmalate synthase (EC 2.3.3.13). Genes: leuA (JZK55_07990, A0A7G1H2D9)
  3-methyl-2-oxobutanoate + acetyl-CoA + H2O = (2S)-2-isopropylmalate + CoA + H(+) [RHEA:21524]
Step 2 of 4: 3-isopropylmalate dehydratase (EC 4.2.1.33). Genes: leuC (JZK55_07980, A0A7G1H1P1), leuD (JZK55_22890, A0A7G1H6I9)
  (2R,3S)-3-isopropylmalate = (2S)-2-isopropylmalate [RHEA:32287]
Step 4 of 4: branched-chain-amino-acid transaminase (EC 2.6.1.42). Genes: ilvE_1 (JZK55_01520, A0A7G1GXY2)
  L-leucine + 2-oxoglutarate = 4-methyl-2-oxopentanoate + L-glutamate [RHEA:18321]
  L-valine + 2-oxoglutarate = 3-methyl-2-oxobutanoate + L-glutamate [RHEA:24813]
  L-isoleucine + 2-oxoglutarate = (S)-3-methyl-2-oxopentanoate + L-glutamate [RHEA:24801]
Step 4 of 4: branched-chain-amino-acid transaminase (EC 2.6.1.42). Genes: ilvE_2 (JZK55_06920, A0A7G1GZ51)
  L-isoleucine + 2-oxoglutarate = (S)-3-methyl-2-oxopentanoate + L-glutamate [RHEA:24801]
  L-leucine + 2-oxoglutarate = 4-methyl-2-oxopentanoate + L-glutamate [RHEA:18321]
  L-valine + 2-oxoglutarate = 3-methyl-2-oxobutanoate + L-glutamate [RHEA:24813]
